Protein biosynthesis > mRNA quality control > NMD Nonsense-Mediated Decay > co-effector protein (UPF3)
Lactuca sativa, MapMan bin assignment (PLAZA 5.0)

Identifier: 17.3.2.5
Parent bin: Protein biosynthesis > mRNA quality control > NMD Nonsense-Mediated Decay

Genes assigned to this bin (2):
- Lsat_1_v5_gn_7_76760
- Lsat_1_v5_gn_9_119700
